# Caffeine metabolism - Mustela nigripes (black-footed ferret)
KEGG pathway mnp00232
Organism: Mustela nigripes (black-footed ferret) (Eukaryotes > Animals > Mammals > Carnivora)
Projected from a reference pathway through KEGG orthologs, so not all of it need apply to this organism.
Class: Metabolism > Biosynthesis of other secondary metabolites

Reactions:
* Caffeine => 1,7-Dimethylxanthine. Caffeine + NADPH + Oxygen + H+ <=> 1,7-Dimethylxanthine + NADP+ + Formaldehyde + H2O (R07939, EC 1.14.14.1). Catalysed by cytochrome P450 family 1 subfamily A2: 131999166.
* 1-Methylxanthine => 1-Methyluric acid. 1-Methylxanthine + H2O + Oxygen <=> 1-Methyluric acid + Hydrogen peroxide (R07942, EC 1.17.3.2). Catalysed by xanthine dehydrogenase/oxidase: XDH (132021261).
* 1,3,7-Trimethyluric acid => 3,6,8-Trimethylallantoin. 1,3,7-Trimethyluric acid + Oxygen + 2 H2O <=> 3,6,8-Trimethylallantoin + CO2 + Hydrogen peroxide (R07981, EC 1.7.3.3). Catalysed by urate oxidase: 132001962.
* 1,7-Dimethylxanthine <=> 5-Acetylamino-6-formylamino-3-methyluracil (R07940, EC 2.3.1.5). Catalysed by arylamine N-acetyltransferase: 132006506.
* 1,7-Dimethylxanthine <=> 1-Methylxanthine (R07943, EC 1.14.14.1). Catalysed by cytochrome P450 family 1 subfamily A2: 131999166.
* 1,7-Dimethylxanthine <=> 1,7-Dimethyluric acid (R07945, EC 1.14.14.1). Catalysed by cytochrome P450 family 1 subfamily A2: 131999166.
* 1,7-Dimethylxanthine => 1,7-Dimethyluric acid. 1,7-Dimethylxanthine + Oxygen + H2O <=> 1,7-Dimethyluric acid + Hydrogen peroxide (R07977, EC 1.17.3.2). Catalysed by xanthine dehydrogenase/oxidase: XDH.
* Theobromine => 3,7-Dimethyluric acid. Theobromine + H2O + Oxygen <=> 3,7-Dimethyluric acid + Hydrogen peroxide (R07978, EC 1.17.3.2). Catalysed by xanthine dehydrogenase/oxidase: XDH.
* 7-Methylxanthine => 7-Methyluric acid. 7-Methylxanthine + Oxygen + H2O <=> 7-Methyluric acid + Hydrogen peroxide (R07979, EC 1.17.3.2). Catalysed by xanthine dehydrogenase/oxidase: XDH.
